Purine nucleoside salvage in Tessaracoccus oleiagri

Class: Purine metabolism. Proteins placed by automatic annotation (unreviewed entries).

Member: purine-nucleoside phosphorylase (EC 2.4.2.1). Genes: SAMN04488242_1299 (A0A1G9JK09)
  a purine 2'-deoxy-D-ribonucleoside + phosphate = a purine nucleobase + 2-deoxy-alpha-D-ribose 1-phosphate [RHEA:36431]
